A KEGG organism pathway
Organism: Nordella sp. HKS 07 (Prokaryotes > Bacteria > Alphaproteobacteria > Nordella)
Genes are placed on KEGG's reference pathway by orthology. The organism may not use every step.

Genes:
  ligA (G5V57_32080): NAD-dependent DNA ligase LigA [K01972; EC 6.5.1.2]
  dnaE (G5V57_27840): DNA polymerase III subunit alpha [K02337; EC 2.7.7.7]
  G5V57_13850: DNA polymerase III subunit beta [K02338; EC 2.7.7.7]
  G5V57_24960: DNA polymerase III subunit chi [K02339; EC 2.7.7.7]
  G5V57_10960: DNA polymerase III subunit delta [K02340; EC 2.7.7.7]
  G5V57_28625: DNA polymerase III subunit delta' [K02341; EC 2.7.7.7]
  dnaQ (G5V57_11030): DNA polymerase III subunit epsilon [K02342; EC 2.7.7.7]
  G5V57_21395: DNA polymerase III subunit gamma/tau [K02343; EC 2.7.7.7]
  G5V57_29320: single-stranded DNA-binding protein [K03111]
  mutS (G5V57_14085): DNA mismatch repair protein MutS [K03555]
  mutL (G5V57_21795): DNA mismatch repair endonuclease MutL [K03572]
  G5V57_21865: exodeoxyribonuclease VII large subunit [K03601; EC 3.1.11.6]
  G5V57_18495: exodeoxyribonuclease VII small subunit [K03602; EC 3.1.11.6]
  G5V57_31965: UvrD-helicase domain-containing protein [K03657; EC 5.6.2.4]
  recJ (G5V57_26515): single-stranded-DNA-specific exonuclease RecJ [K07462; EC 3.1.-.-]

The pathway described above: Mismatch repair - Nordella sp. HKS 07
KEGG pathway noh03430
Class: Genetic Information Processing > Replication and repair

DNA mismatch repair (MMR) is a highly conserved biological pathway that plays a key role in maintaining genomic stability. MMR corrects DNA mismatches generated during DNA replication, thereby preventing mutations from becoming permanent in dividing cells. MMR also suppresses homologous recombination and was recently shown to play a role in DNA damage signaling. Defects in MMR are associated with genome-wide instability, predisposition to certain types of cancer including HNPCC, resistance to certain chemotherapeutic agents, and abnormalities in meiosis and sterility in mammalian systems. The Escherichia coli MMR pathway has been extensively studied and is well characterized. In E. coli, the mismatch-activated MutS-MutL-ATP complex licenses MutH to incise the nearest unmethylated GATC sequence. UvrD and an exonuclease generate a gap. This gap is filled by pol III and DNA ligase. The GATC sites are then methylated by Dam. Several human MMR proteins have been identified based on their homology to E. coli MMR proteins. These include human homologs of MutS and MutL. Although E. coli MutS and MutL proteins are homodimers, human MutS and MutL homologs are heterodimers. The role of hemimethylated dGATC sites as a signal for strand discrimination is not conserved from E. coli to human. Human MMR is presumed to be nick-directed in vivo, and is thought to discriminate daughter and template strands using a strand-specific nick.
